Protein biosynthesis > ribosome biogenesis > large ribosomal subunit (LSU) > LSU processome > 60S ribosomal subunit cytoplasmic maturation > maturation factor (Sdo1)
Aquilegia oxysepala, MapMan bin assignment (PLAZA 5.0)

Identifier: 17.1.2.2.3.5
Parent bin: Protein biosynthesis > ribosome biogenesis > large ribosomal subunit (LSU) > LSU processome > 60S ribosomal subunit cytoplasmic maturation

Genes assigned to this bin (1):
- Aqoxy6G00356
